# Linoleic acid metabolism - Aquarana catesbeiana (American bullfrog)
KEGG pathway acat00591
Organism: Aquarana catesbeiana (American bullfrog) (Eukaryotes > Animals > Amphibians > Anura)
The steps and any description are KEGG's general ones. This genome's genes are matched to them by orthology.
Class: Metabolism > Lipid metabolism

Reactions
* Phosphatidylcholine => Linoleate. Phosphatidylcholine + H2O <=> 1-Acyl-sn-glycero-3-phosphocholine + Linoleate (R07064, EC 3.1.1.4). Catalysed by secretory phospholipase A2: 141101772, PLA2G12B (141106111), 141110264, PLA2G12A (141110839), 141111019, 141111737, PROCA1 (141129045), PLA2G1B (141143225); phospholipase B1, membrane-associated: PLB1 (141141081); cytosolic phospholipase A2: PLA2G4A (141103359), PLA2G4F (141117068), 141117501, 141117672, 141123276, 141123342, 141123368, 141123432, 141123532, 141123548, 141128874, 141128916, 141128922, 141128932, 141128992, 141129234, 141139315; calcium-independent phospholipase A2: PLA2G6 (141103230).
